Organism: Brachypodium distachyon
Source: PlantRegMap
Method: promoter motif matches that lie in conserved elements or pass the FunTFBS conservation filter

Targets with a functional binding site (FunTFBS) (4):
Bradi1g31830, Bradi2g19030, Bradi4g10934, Bradi5g14775

Targets with a motif in a conserved element (20):
Bradi1g22175, Bradi1g47427, Bradi1g51158, Bradi1g56960, Bradi1g58030, Bradi2g01840, Bradi2g02984, Bradi2g02990, Bradi2g39240, Bradi2g43770, Bradi3g43400, Bradi3g54540, Bradi4g10930, Bradi4g10932, Bradi4g26112, Bradi4g28500, Bradi4g31937, Bradi5g16127, Bradi5g21620, Bradi5g21630

Regulon: Bradi1g34990 targets
